One subsystem of ecModel_batch (Yeast-Species-GEMs, ec_Komagataella_pastoris_GEM), a genome-scale metabolic model of Komagataella pastoris (genes given as their S. cerevisiae orthologs): 83 reactions and 24 genes.

1. ATPase, cytosolic (No1)
   ATP [cytoplasm] + H2O [cytoplasm] + 3.23e-07 prot_P40009 [cytoplasm] => ADP [cytoplasm] + H+ [extracellular] + phosphate [cytoplasm]
   Genes: YND1

2. carbamoyl-phosphate synthase (glutamine-hydrolysing) (No1)
   2 ATP + bicarbonate + H2O + L-glutamine + 1.0443e-07 prot_P07259 + 1.0443e-07 prot_P07258 => 2 ADP + carbamoyl phosphate + 2 H+ + L-glutamate + phosphate  (cytoplasm)
   Genes: URA2 and CPA1

3. aspartate carbamoyltransferase (No1)
   carbamoyl phosphate + L-aspartate + 6.6613e-07 prot_P07259 => H+ + N-carbamoyl-L-aspartate + phosphate  (cytoplasm)
   Genes: URA2

4. dihydroorotase (reversible) (No1)
   H+ + N-carbamoyl-L-aspartate + 0.00011201 prot_P20051 => (S)-dihydroorotate + H2O  (cytoplasm)
   Genes: URA4

5. dihydroorotase (No1)
   (S)-dihydroorotate + H2O + 0.00014854 prot_P20051 => H+ + N-carbamoyl-L-aspartate  (cytoplasm)
   Genes: URA4

6. cytidine deaminase (No1)
   cytidine + H+ + H2O + 5.787e-05 prot_Q06549 => ammonium + uridine  (cytoplasm)
   Genes: CDD1

7. uridine kinase (ATP:uridine) (arm)
   ATP + uridine => pmet_r_1077  (cytoplasm)
   Genes: DAS2 or URK1

8. uridine kinase (ATP:uridine) (No1)
   pmet_r_1077 + 8.6806e-05 prot_Q12084 => ADP + H+ + UMP  (cytoplasm)
   Genes: DAS2

9. UMP kinase (No1)
   ATP + UMP + 1.2801e-06 prot_P15700 => ADP + UDP  (cytoplasm)
   Genes: URA6

10. uridine kinase (ATP:uridine) (No2)
   8.6806e-05 prot_P27515 + pmet_r_1077 => ADP + H+ + UMP  (cytoplasm)
   Genes: URK1

11. uridine kinase (GTP:uridine) (arm)
   GTP + uridine => pmet_r_1078  (cytoplasm)
   Genes: DAS2 or URK1

12. uridine kinase (GTP:uridine) (No1)
   8.6806e-05 prot_Q12084 + pmet_r_1078 => GDP + H+ + UMP  (cytoplasm)
   Genes: DAS2

13. uridine kinase (GTP:uridine) (No2)
   8.6806e-05 prot_P27515 + pmet_r_1078 => GDP + H+ + UMP  (cytoplasm)
   Genes: URK1

14. cytidine kinase (GTP) (No1)
   cytidine + GTP + 8.6806e-05 prot_P27515 => CMP + GDP + H+  (cytoplasm)
   Genes: URK1

15. cytosine deaminase (No1)
   cytosine + H+ + H2O + 1.5015e-06 prot_Q12178 => ammonium + uracil  (cytoplasm)
   Genes: FCY1

16. uracil hydro-lyase (adding D-ribose 5-phosphate;pseudouridine-5'-phosphate-forming), EC 4.2.1.70
   uracil + aldehydo-D-ribose 5-phosphate => H2O + pseudouridine 5'-phosphate  (cytoplasm)
   Genes: PAS_chr3_0134

17. uracil hydro-lyase (adding D-ribose 5-phosphate;pseudouridine-5'-phosphate-forming) (reversible), EC 4.2.1.70
   H2O + pseudouridine 5'-phosphate => uracil + aldehydo-D-ribose 5-phosphate  (cytoplasm)
   Genes: PAS_chr3_0134

18. uracil phosphoribosyltransferase (No1)
   PRPP + uracil + 4.5537e-05 prot_P18562 => diphosphate + UMP  (cytoplasm)
   Genes: FUR1

19. deoxycytidine deaminase (No1)
   deoxycytidine + H+ + H2O + 5.787e-05 prot_Q06549 => 2'-deoxyuridine + ammonium  (cytoplasm)
   Genes: CDD1

20. nucleoside diphosphatase (No1)
   ADP + H2O + 3.5935e-06 prot_P40009 => AMP + H+ + phosphate  (cytoplasm)
   Genes: YND1

21. nucleoside diphosphatase (No1)
   GDP + H2O + 2.6787e-06 prot_P40009 => GMP + H+ + phosphate  (cytoplasm)
   Genes: YND1

22. nucleoside diphosphatase (No1)
   H2O + UDP + 3.4336e-06 prot_P40009 => H+ + phosphate + UMP  (cytoplasm)
   Genes: YND1

23. nucleoside diphosphate kinase (No1)
   ATP + GDP + 1.3323e-07 prot_P36010 => ADP + GTP  (cytoplasm)
   Genes: YNK1

24. nucleoside triphosphatase (arm)
   GTP + H2O => pmet_r_0804  (cytoplasm)
   Genes: FUN12 or DNM1 or YND1

25. nucleoside triphosphatase (No1)
   pmet_r_0804 + 3.1566e-05 prot_P39730 => GDP + H+ + phosphate  (cytoplasm)
   Genes: FUN12

26. nucleoside triphosphatase (No2)
   pmet_r_0804 + 8.9606e-05 prot_P54861 => GDP + H+ + phosphate  (cytoplasm)
   Genes: DNM1

27. nucleoside triphosphatase (No3)
   3.4336e-06 prot_P40009 + pmet_r_0804 => GDP + H+ + phosphate  (cytoplasm)
   Genes: YND1

28. nucleoside-diphosphate kinase (ATP:UDP) (No1)
   ATP + UDP + 1.3323e-07 prot_P36010 => ADP + UTP  (cytoplasm)
   Genes: YNK1

29. CTP synthase (glutamine) (No1)
   ATP + H2O + L-glutamine + UTP + 1.9841e-05 prot_P28274 => ADP + CTP + 2 H+ + L-glutamate + phosphate  (cytoplasm)
   Genes: URA7

30. nucleoside triphosphatase (No1)
   CTP + H2O + 9.201e-08 prot_P40009 => CDP + H+ + phosphate  (cytoplasm)
   Genes: YND1

31. nucleoside diphosphatase (No1)
   CDP + H2O + 9.201e-08 prot_P40009 => CMP + H+ + phosphate  (cytoplasm)
   Genes: YND1

32. nucleoside diphosphate kinase (No1)
   ATP + CDP + 1.3323e-07 prot_P36010 => ADP + CTP  (cytoplasm)
   Genes: YNK1

33. ribonucleotide reductase (arm)
   CDP + TRX1 => pmet_r_0976  (cytoplasm)
   Genes: RNR1 or RNR2

34. ribonucleotide reductase (No1)
   2.1533e-05 prot_P21524 + pmet_r_0976 => dCDP + H2O + TRX1 disulphide  (cytoplasm)
   Genes: RNR1

35. nucleoside diphosphate kinase (No1)
   ATP + dCDP + 1.3323e-07 prot_P36010 => ADP + dCTP  (cytoplasm)
   Genes: YNK1

36. dCTP deaminase (No1)
   dCTP + H+ + H2O + 4.8733e-05 prot_P06773 => ammonium + dUTP  (cytoplasm)
   Genes: DCD1

37. nucleoside diphosphate kinase (reversible) (No1)
   ADP + dUTP + 1.3323e-07 prot_P36010 => ATP + dUDP  (cytoplasm)
   Genes: YNK1

38. nucleoside diphosphate kinase (No1)
   ATP + dUDP + 1.3323e-07 prot_P36010 => ADP + dUTP  (cytoplasm)
   Genes: YNK1

39. ribonucleotide reductase (No2)
   2.1533e-05 prot_P09938 + pmet_r_0976 => dCDP + H2O + TRX1 disulphide  (cytoplasm)
   Genes: RNR2

40. CTP synthase (NH3) (No1)
   ammonium + ATP + UTP + 1.9841e-05 prot_P28274 => ADP + CTP + 2 H+ + phosphate  (cytoplasm)
   Genes: URA7

41. nucleoside triphosphatase (No1)
   H2O + UTP + 2.6864e-06 prot_P40009 => H+ + phosphate + UDP  (cytoplasm)
   Genes: YND1

42. ribonucleotide reductase (arm)
   ADP + TRX1 => pmet_r_0974  (cytoplasm)
   Genes: RNR1 or RNR2

43. ribonucleotide reductase (No1)
   pmet_r_0974 + 2.1533e-05 prot_P21524 => dADP + H2O + TRX1 disulphide  (cytoplasm)
   Genes: RNR1

44. nucleoside diphosphate kinase (No1)
   ATP + dADP + 1.3323e-07 prot_P36010 => ADP + dATP  (cytoplasm)
   Genes: YNK1

45. ribonucleotide reductase (No2)
   pmet_r_0974 + 2.1533e-05 prot_P09938 => dADP + H2O + TRX1 disulphide  (cytoplasm)
   Genes: RNR2

46. ribonucleotide reductase (arm)
   ADP + TRX1 => pmet_r_0975  (nucleus)
   Genes: RNR1 or RNR2

47. ribonucleotide reductase (No1)
   2.1533e-05 prot_P21524 [cytoplasm] + pmet_r_0975 [nucleus] => dADP [nucleus] + H2O [nucleus] + TRX1 disulphide [nucleus]
   Genes: RNR1

48. ribonucleotide reductase (No2)
   2.1533e-05 prot_P09938 [cytoplasm] + pmet_r_0975 [nucleus] => dADP [nucleus] + H2O [nucleus] + TRX1 disulphide [nucleus]
   Genes: RNR2

49. ribonucleotide reductase (arm)
   CDP + TRX1 => pmet_r_0977  (nucleus)
   Genes: RNR1 or RNR2

50. ribonucleotide reductase (No1)
   2.1533e-05 prot_P21524 [cytoplasm] + pmet_r_0977 [nucleus] => dCDP [nucleus] + H2O [nucleus] + TRX1 disulphide [nucleus]
   Genes: RNR1

51. ribonucleotide reductase (No2)
   2.1533e-05 prot_P09938 [cytoplasm] + pmet_r_0977 [nucleus] => dCDP [nucleus] + H2O [nucleus] + TRX1 disulphide [nucleus]
   Genes: RNR2

52. ribonucleotide reductase (arm)
   GDP + TRX1 => pmet_r_0978  (cytoplasm)
   Genes: RNR1 or RNR2

53. ribonucleotide reductase (No1)
   2.1533e-05 prot_P21524 + pmet_r_0978 => dGDP + H2O + TRX1 disulphide  (cytoplasm)
   Genes: RNR1

54. nucleoside diphosphate kinase (No1)
   ATP + dGDP + 1.3323e-07 prot_P36010 => ADP + dGTP  (cytoplasm)
   Genes: YNK1

55. ribonucleotide reductase (No2)
   2.1533e-05 prot_P09938 + pmet_r_0978 => dGDP + H2O + TRX1 disulphide  (cytoplasm)
   Genes: RNR2

56. ribonucleotide reductase (arm)
   GDP + TRX1 => pmet_r_0979  (nucleus)
   Genes: RNR1 or RNR2

57. ribonucleotide reductase (No1)
   2.1533e-05 prot_P21524 [cytoplasm] + pmet_r_0979 [nucleus] => dGDP [nucleus] + H2O [nucleus] + TRX1 disulphide [nucleus]
   Genes: RNR1

58. ribonucleotide reductase (No2)
   2.1533e-05 prot_P09938 [cytoplasm] + pmet_r_0979 [nucleus] => dGDP [nucleus] + H2O [nucleus] + TRX1 disulphide [nucleus]
   Genes: RNR2

59. UMP kinase (No1)
   ATP [nucleus] + UMP [nucleus] + 1.2801e-06 prot_P15700 [cytoplasm] => ADP [nucleus] + UDP [nucleus]
   Genes: URA6

60. uridylate kinase (dUMP) (No1)
   ATP [nucleus] + dUMP [nucleus] + 4.7893e-05 prot_P15700 [cytoplasm] => ADP [nucleus] + dUDP [nucleus]
   Genes: URA6

61. dCMP deaminase (No1)
   dCMP + H+ + H2O + 1.9841e-07 prot_P06773 => ammonium + dUMP  (cytoplasm)
   Genes: DCD1

62. thymidylate synthase (No1)
   5,10-methylenetetrahydrofolate + dUMP + 5.787e-06 prot_P06785 => dihydrofolic acid + dTMP  (cytoplasm)
   Genes: CDC21

63. dTMP kinase (No1)
   ATP + dTMP + 7.2908e-06 prot_P00572 => ADP + dTDP  (cytoplasm)
   Genes: CDC8

64. nucleoside diphosphate kinase (No1)
   ATP + dTDP + 1.3323e-07 prot_P36010 => ADP + dTTP  (cytoplasm)
   Genes: YNK1

65. uridylate kinase (dUMP) (No1)
   ATP + dUMP + 4.7893e-05 prot_P15700 => ADP + dUDP  (cytoplasm)
   Genes: URA6

66. dCMP deaminase (reversible) (No1)
   ammonium + dUMP + 1.9841e-07 prot_P06773 => dCMP + H+ + H2O  (cytoplasm)
   Genes: DCD1

67. L-allo-threonine dehydrogenase (No1)
   L-allothreonine + NADP(+) + 5.2609e-06 prot_Q05016 => H+ + L-2-amino-3-oxobutanoate + NADPH  (cytoplasm)
   Genes: ORA1

68. L-allo-threonine dehydrogenase (reversible) (No1)
   H+ + L-2-amino-3-oxobutanoate + NADPH + 5.2609e-06 prot_Q05016 => L-allothreonine + NADP(+)  (cytoplasm)
   Genes: ORA1

69. L-serine dehydrogenase (No1)
   L-serine + NADP(+) + 2.5253e-05 prot_Q05016 => H+ + L-alpha-formylglycine + NADPH  (cytoplasm)
   Genes: ORA1

70. nucleoside diphosphatase (No1)
   H2O + IDP + 3.4766e-06 prot_P40009 => H+ + IMP + phosphate  (cytoplasm)
   Genes: YND1

71. nucleoside diphosphate kinase (No1)
   ATP + IDP + 1.3323e-07 prot_P36010 => ADP + ITP  (cytoplasm)
   Genes: YNK1

72. nucleoside triphosphatase (No1)
   H2O + ITP + 2.638e-06 prot_P40009 => H+ + IDP + phosphate  (cytoplasm)
   Genes: YND1

73. nucleoside diphosphate kinase (No1)
   ATP + dIDP + 1.3323e-07 prot_P36010 => ADP + dITP  (cytoplasm)
   Genes: YNK1

74. nucleoside diphosphate kinase (reversible) (No1)
   ADP + dITP + 1.3323e-07 prot_P36010 => ATP + dIDP  (cytoplasm)
   Genes: YNK1

75. orotate phosphoribosyltransferase (No1)
   diphosphate + orotidine 5'-(dihydrogen phosphate) + 0.00021368 prot_P30402 => orotate + PRPP  (cytoplasm)
   Genes: URA10

76. orotate phosphoribosyltransferase (reversible) (No1)
   orotate + PRPP + 2.572e-05 prot_P30402 => diphosphate + orotidine 5'-(dihydrogen phosphate)  (cytoplasm)
   Genes: URA10

77. orotidine-5'-phosphate decarboxylase (No1)
   H+ + orotidine 5'-(dihydrogen phosphate) + 4.8733e-07 prot_P03962 => carbon dioxide + UMP  (cytoplasm)
   Genes: URA3

78. guanosine phosphorylase (No1)
   guanosine + phosphate + 3.171e-07 prot_Q05788 => alpha-D-ribose 1-phosphate(2-) + guanine  (cytoplasm)
   Genes: PNP1

79. guanosine phosphorylase (reversible) (No1)
   alpha-D-ribose 1-phosphate(2-) + guanine + 1.7581e-06 prot_Q05788 => guanosine + phosphate  (cytoplasm)
   Genes: PNP1

80. inosine phosphorylase (reversible) (No1)
   alpha-D-ribose 1-phosphate(2-) + hypoxanthine + 2.1872e-06 prot_Q05788 => inosine + phosphate  (cytoplasm)
   Genes: PNP1

81. inosine phosphorylase (No1)
   inosine + phosphate + 9.9206e-09 prot_Q05788 => alpha-D-ribose 1-phosphate(2-) + hypoxanthine  (cytoplasm)
   Genes: PNP1

82. guanosine phosphorylase (No1)
   guanosine [mitochondrion] + phosphate [mitochondrion] + 3.171e-07 prot_Q05788 [cytoplasm] => alpha-D-ribose 1-phosphate(2-) [mitochondrion] + guanine [mitochondrion]
   Genes: PNP1

83. guanosine phosphorylase (reversible) (No1)
   alpha-D-ribose 1-phosphate(2-) [mitochondrion] + guanine [mitochondrion] + 1.7581e-06 prot_Q05788 [cytoplasm] => guanosine [mitochondrion] + phosphate [mitochondrion]
   Genes: PNP1

Subsystem: Pyrimidine metabolism